One subsystem of EMBL GEMs Mycobacterium rhodesiae NBB3, a genome-scale metabolic model of Mycobacterium rhodesiae NBB3: 4 reactions and 1 gene.
The model file names no subsystems; reactions are grouped by the subsystem or pathway that their identifiers have in BiGG, VMH, KEGG or MetaCyc, so a group may be only a fragment of its pathway.

reaction | equation | compartment | EC | gene rule | PMID
DCPDPS | Farnesyl diphosphate + 7 Isopentenyl diphosphate -> 7 Diphosphate + (E,E,E,E,E,E,E,Z,Z) Decaprenyl diphosphate | cytosol | - | - | -
UDPDPS2 | Isopentenyl diphosphate + (E,E,E,E,E,E,E,Z,Z) Decaprenyl diphosphate -> Diphosphate + Undecaprenyl diphosphate | cytosol | - | WP_014212593.1 | -
Decaprenyl synthase | Farnesyl diphosphate + 7 Isopentenyl diphosphate -> 7 Diphosphate + All trans Decaprenyl diphosphate | cytosol | 2.5.1.91 | - | -
Undecaprenyl-diphosphate synthase | Isopentenyl diphosphate + All trans Decaprenyl diphosphate -> Diphosphate + Undecaprenyl diphosphate | cytosol | - | WP_014212593.1 | -

Subsystem: Polyprenyl Metabolism